Regulon: 676789732 targets
Species: Sisymbrium irio
Database: PlantRegMap
Method: promoter scan with the factor's binding motif, no further support

Genes with the motif in their promoter (168):
676698156, 676699544, 676701656, 676701826, 676702058, 676703118, 676704432, 676705434, 676705774, 676706986, 676707026, 676708834, 676709218, 676709486, 676709508, 676709820, 676710428, 676710526, 676710626, 676711098, 676711216, 676712470, 676712796, 676713124, 676713134,
676714554, 676714704, 676714880, 676714888, 676715314, 676715512, 676715548, 676715884, 676716358, 676717200, 676719386, 676719644, 676720762, 676720938, 676721138, 676721524, 676721598, 676722528, 676722588, 676723214, 676723684, 676723946, 676724144, 676724612, 676724642,
676724870, 676725290, 676727322, 676727774, 676728906, 676729130, 676729638, 676730066, 676730090, 676730264, 676731070, 676731110, 676731674, 676732466, 676732556, 676732604, 676732972, 676733022, 676733260, 676733858, 676734358, 676735102, 676736852, 676737292, 676738386,
676738534, 676741546, 676743238, 676743242, 676744032, 676744092, 676745052, 676745772, 676746154, 676746428, 676746580, 676746862, 676747138, 676747506, 676747734, 676748596, 676748740, 676749080, 676749364, 676749640, 676749656, 676750078, 676750148, 676750844, 676751442,
676751764, 676752078, 676753328, 676754532, 676755010, 676755014, 676755324, 676757252, 676757254, 676759106, 676760348, 676760376, 676760380, 676760410, 676761166, 676761310, 676761520, 676762196, 676762688, 676762786, 676762808, 676763676, 676765080, 676765422, 676767040,
676767768, 676767808, 676770092, 676770592, 676771446, 676772294, 676773748, 676773950, 676774574, 676775180, 676776634, 676776822, 676777258, 676777654, 676777732, 676778714, 676779378, 676779530, 676779884, 676780628, 676780810, 676781306, 676782444, 676782472, 676785930,
676785958, 676786432, 676786452, 676786574, 676786680, 676786684, 676786934, 676786936, 676787102, 676787790, 676789908, 676790228, 676791096, 676792980, 676793496, 676794362, 676794504, 676794564
